Siroheme biosynthesis in Caulobacter mirabilis

Class: Porphyrin-containing compound metabolism. Proteins placed by automatic annotation (unreviewed entries).

Sub-pathway: sirohydrochlorin from precorrin-2
Step 1 of 1: precorrin-2 dehydrogenase (EC 1.3.1.76). Genes: CSW64_01060 (A0A2D2ASW1)
  precorrin-2 + NAD(+) = sirohydrochlorin + NADH + 2 H(+) [RHEA:15613]

Not placed at a step:
Other members. Genes: cobA (CSW64_08055, A0A2D2AWI6)
